# Naphthalene degradation - Candidatus Methylacidiphilum fumarolicum
KEGG pathway mfh00626
Organism: Candidatus Methylacidiphilum fumarolicum (Prokaryotes > Bacteria > Verrucomicrobiota > Methylacidiphilum)
Genes are placed on KEGG's reference pathway by orthology. The organism may not use every step.
Class: Metabolism > Xenobiotics biodegradation and metabolism

## Reactions
* 1-Hydroxymethylnaphthalene => 1-Naphthaldehyde. 1-Hydroxymethylnaphthalene + NAD+ <=> 1-Naphthaldehyde + NADH + H+ (R06917, EC 1.1.1.1). Catalysed by alcohol dehydrogenase, propanol-preferring: adhA (MFUM_0724), adhT (MFUM_2176).
* (2-Naphthyl)methanol => 2-Naphthaldehyde. (2-Naphthyl)methanol + NAD+ <=> 2-Naphthaldehyde + NADH + H+ (R06927, EC 1.1.1.1). Catalysed by alcohol dehydrogenase, propanol-preferring: adhA, adhT.
